MapMan bin: Phytohormone action > brassinosteroid > biosynthesis > 3-epi-6-deoxocathasterone 23-monooxygenase
Species: Miscanthus sinensis
Database: MapMan bin assignment (PLAZA 5.0)
Identifier: 11.3.1.4
Parent bin: Phytohormone action > brassinosteroid > biosynthesis

Genes assigned to this bin (2):
- Misin05G032800
- Misin16G085100
